Organism: Dactylellina haptotyla CBS 200.50. Proteins placed by automatic annotation (unreviewed entries).

Sub-pathway: 5-amino-1-(5-phospho-D-ribosyl)imidazole from N(2)-formyl-N(1)-(5-phospho-D-ribosyl)glycinamide
Step 1 of 2: phosphoribosylformylglycinamidine synthase (EC 6.3.5.3). Genes: H072_8537 (S8A9I0)
  N(2)-formyl-N(1)-(5-phospho-beta-D-ribosyl)glycinamide + L-glutamine + ATP + H2O = 2-formamido-N(1)-(5-O-phospho-beta-D-ribosyl)acetamidine + L-glutamate + ADP + phosphate + H(+) [RHEA:17129]
Step 2 of 2: phosphoribosylformylglycinamidine cyclo-ligase (EC 6.3.3.1); phosphoribosylamine--glycine ligase (EC 6.3.4.13). Genes: H072_4923 (S8C0P1)
  2-formamido-N(1)-(5-O-phospho-beta-D-ribosyl)acetamidine + ATP = 5-amino-1-(5-phospho-beta-D-ribosyl)imidazole + ADP + phosphate + H(+) [RHEA:23032]
  5-phospho-beta-D-ribosylamine + glycine + ATP = N(1)-(5-phospho-beta-D-ribosyl)glycinamide + ADP + phosphate + H(+) [RHEA:17453]

Sub-pathway: 5-amino-1-(5-phospho-D-ribosyl)imidazole-4-carboxylate from 5-amino-1-(5-phospho-D-ribosyl)imidazole (carboxylase route)
Step 1 of 1: phosphoribosylaminoimidazole carboxylase (EC 4.1.1.21). Genes: H072_10796 (S7ZYH6)
  5-amino-1-(5-phospho-D-ribosyl)imidazole-4-carboxylate + H(+) = 5-amino-1-(5-phospho-beta-D-ribosyl)imidazole + CO2 [RHEA:10792]

Sub-pathway: 5-amino-1-(5-phospho-D-ribosyl)imidazole-4-carboxamide from 5-amino-1-(5-phospho-D-ribosyl)imidazole-4-carboxylate
Step 2 of 2: adenylosuccinate lyase (EC 4.3.2.2). Genes: H072_92 (S8C2L2)
  N(6)-(1,2-dicarboxyethyl)-AMP = fumarate + AMP [RHEA:16853]
  (2S)-2-[5-amino-1-(5-phospho-beta-D-ribosyl)imidazole-4-carboxamido]succinate = 5-amino-1-(5-phospho-beta-D-ribosyl)imidazole-4-carboxamide + fumarate [RHEA:23920]

Sub-pathway: IMP from 5-formamido-1-(5-phospho-D-ribosyl)imidazole-4-carboxamide
Step 1 of 1: IMP cyclohydrolase (EC 3.5.4.10); phosphoribosylaminoimidazolecarboxamide formyltransferase (EC 2.1.2.3). Genes: H072_10786 (S7ZYK4)
  IMP + H2O = 5-formamido-1-(5-phospho-D-ribosyl)imidazole-4-carboxamide [RHEA:18445]
  (6R)-10-formyltetrahydrofolate + 5-amino-1-(5-phospho-beta-D-ribosyl)imidazole-4-carboxamide = 5-formamido-1-(5-phospho-D-ribosyl)imidazole-4-carboxamide + (6S)-5,6,7,8-tetrahydrofolate [RHEA:22192]

Sub-pathway: N(1)-(5-phospho-D-ribosyl)glycinamide from 5-phospho-alpha-D-ribose 1-diphosphate
Step 1 of 2: amidophosphoribosyltransferase (EC 2.4.2.14). Genes: H072_9715 (S8BN80)
  5-phospho-beta-D-ribosylamine + L-glutamate + diphosphate = 5-phospho-alpha-D-ribose 1-diphosphate + L-glutamine + H2O [RHEA:14905]

Not placed at a step:
Other members. Genes: H072_4751 (S8BPJ5)

Pathway: IMP biosynthesis via de novo pathway (purine metabolism) in Dactylellina haptotyla CBS 200.50.
